Organism: Ketogulonicigenium robustum. Proteins placed by automatic annotation (unreviewed entries).

Member: dTDP-4-dehydrorhamnose 3,5-epimerase (EC 5.1.3.13). Genes: rfbC (BVG79_01123, A0A1W6NZ50)
  dTDP-4-dehydro-6-deoxy-alpha-D-glucose = dTDP-4-dehydro-beta-L-rhamnose [RHEA:16969]
Member: dTDP-4-dehydrorhamnose reductase (EC 1.1.1.133). Genes: rfbD (BVG79_01121, A0A1W6NZN4)
  dTDP-beta-L-rhamnose + NADP(+) = dTDP-4-dehydro-beta-L-rhamnose + NADPH + H(+) [RHEA:21796]

Pathway: dTDP-L-rhamnose biosynthesis (carbohydrate biosynthesis) in Ketogulonicigenium robustum.
